MapMan bin: Cell cycle organisation > mitosis and meiosis > meiotic recombination > DNA strand exchange > recombinase (DMC1)
Species: Fragaria vesca
Database: MapMan bin assignment (PLAZA 5.0)
Identifier: 13.3.5.4.1
Parent bin: Cell cycle organisation > mitosis and meiosis > meiotic recombination > DNA strand exchange

Genes assigned to this bin (2):
- FvH4_4g03740
- FvH4_4g03620
